Protein lipoylation via endogenous pathway in Paenibacillus rhizophilus

Class: Protein modification. Proteins placed by automatic annotation (unreviewed entries).

Sub-pathway: protein N(6)-(lipoyl)lysine from octanoyl-[acyl-carrier-protein]
Step 1 of 2: lipoyl(octanoyl) transferase (EC 2.3.1.181). Genes: lipB (EH198_21560, A0A3N9NXX1)
  octanoyl-[ACP] + L-lysyl-[protein] = N(6)-octanoyl-L-lysyl-[protein] + holo-[ACP] + H(+) [RHEA:17665]
